Pathway: Two-component system - Arthrobacter sp. PAMC25564
KEGG pathway artp02020
Organism: Arthrobacter sp. PAMC25564 (Prokaryotes > Bacteria > Actinomycetota > Arthrobacter)
Projected from a reference pathway through KEGG orthologs, so not all of it need apply to this organism.
Class: Environmental Information Processing > Signal transduction

[Interactions and regulation (reference wiring, genes placed by orthology)]
* Orthophosphate is linked to E5206_19125 [senX3] (relation type not given).
* E5206_19125 [senX3] activates E5206_19120 [regX3] by phosphorylation.
* E5206_19120 [regX3] induces expression of pstS/E5206_08490 [pstS] and E5206_19125 [senX3].
* Potassium cation activates E5206_01225 [kdpD]/E5206_13700 [kdpD].
* E5206_01225 [kdpD]/E5206_13700 [kdpD] activates E5206_01230 [kdpE]/E5206_13695 [kdpE] by phosphorylation.
* E5206_01230 [kdpE]/E5206_13695 [kdpE] induces expression of kdpA, kdpB and kdpC.
* CO is linked to E5206_12855 [devS] (relation type not given).
* E5206_12855 [devS] activates E5206_12850 [devR] by phosphorylation.
* Nitric oxide is linked to E5206_12855 [devS] (relation type not given).
* E5206_08320 [mtrA] induces expression of dnaA.

[Genes]
* E5206_19125: two-component sensor histidine kinase [K07768; EC 2.7.13.3]
* E5206_19120: response regulator transcription factor [K07776]
* pstS (E5206_01980): phosphate ABC transporter substrate-binding protein PstS [K02040]
* E5206_08490: hypothetical protein [K02040]
* E5206_01225: sensor histidine kinase KdpD [K07646; EC 2.7.13.3]
* E5206_13700: sensor histidine kinase KdpD [K07646; EC 2.7.13.3]
* E5206_01230: response regulator [K07667]
* E5206_13695: response regulator [K07667]
* kdpA (E5206_13715): potassium-transporting ATPase subunit KdpA [K01546]
* kdpB (E5206_13710): potassium-transporting ATPase subunit KdpB [K01547; EC 7.2.2.6]
* kdpC (E5206_13705): potassium-transporting ATPase subunit KdpC [K01548]
* E5206_13040: heme A synthase [K02259; EC 1.17.99.9]
* E5206_08170: PDZ domain-containing protein [K08372; EC 3.4.21.-]
* E5206_11015: PDZ domain-containing protein [K08372; EC 3.4.21.-]
* E5206_08320: response regulator transcription factor [K07670]
* dnaA (E5206_03085): chromosomal replication initiator protein DnaA [K02313]
* E5206_07310: D-alanyl-D-alanine carboxypeptidase family protein [K07260; EC 3.4.17.14]
* E5206_06790: CoA ester lyase [K01644; EC 4.1.3.34]
* E5206_12365: CoA ester lyase [K01644; EC 4.1.3.34]
* E5206_16535: CoA ester lyase [K01644; EC 4.1.3.34]
* E5206_03840: NADP-dependent malic enzyme [K00027; EC 1.1.1.38]
* E5206_01655: nitrate reductase subunit alpha [K00370; EC 1.7.5.1, 1.7.99.-]
* narH (E5206_01650): nitrate reductase subunit beta [K00371; EC 1.7.5.1, 1.7.99.-]
* narI (E5206_01640): respiratory nitrate reductase subunit gamma [K00374; EC 1.7.5.1, 1.7.99.-]
* narJ (E5206_01645): nitrate reductase molybdenum cofactor assembly chaperone [K00373]
* E5206_12855: GAF domain-containing protein [K07682; EC 2.7.13.3]
* E5206_12850: response regulator transcription factor [K07695]
* E5206_07260: Flp family type IVb pilin [K02651]
* E5206_07265: Flp family type IVb pilin [K02651]
* E5206_08530: hypothetical protein [K02651]
* E5206_07245: pilus assembly protein [K02279]
* E5206_07240: MinD/ParA family protein [K02282]
* E5206_05640: TadA family conjugal transfer-associated ATPase [K02283; EC 7.4.2.8]
* E5206_07235: CpaF family protein [K02283; EC 7.4.2.8]
* E5206_08515: CpaF family protein [K02283; EC 7.4.2.8]
* E5206_05645: hypothetical protein [K12510]
* E5206_07230: type II secretion system protein F [K12510]
* E5206_08520: type II secretion system protein F [K12510]
* E5206_05650: type II secretion system F family protein [K12511]
* E5206_07225: type II secretion system F family protein [K12511]
* E5206_08525: type II secretion system protein F [K12511]
* E5206_10100: P-II family nitrogen regulator [K04751]
* E5206_18515: P-II family nitrogen regulator [K04751]
* E5206_12440: glutamine synthetase [K01915; EC 6.3.1.2]
* glnA (E5206_15445): type I glutamate--ammonia ligase [K01915; EC 6.3.1.2]
* glnA (E5206_15480): type I glutamate--ammonia ligase [K01915; EC 6.3.1.2]
* E5206_03435: short-chain fatty acid transporter [K02106]
* E5206_01150: thiolase domain-containing protein [K00626; EC 2.3.1.9]
* E5206_04655: acetyl-CoA C-acetyltransferase [K00626; EC 2.3.1.9]
* E5206_07000: acetyl-CoA C-acetyltransferase [K00626; EC 2.3.1.9]
* E5206_12810: acetyl-CoA C-acetyltransferase [K00626; EC 2.3.1.9]
* E5206_12985: thiolase family protein [K00626; EC 2.3.1.9]
* E5206_17495: acetyl-CoA C-acetyltransferase [K00626; EC 2.3.1.9]
* E5206_15775: cation:dicarboxylase symporter family transporter [K11103]
* E5206_01755: prepilin-type N-terminal cleavage/methylation domain-containing protein [K02650]
* E5206_14640: DctP family TRAP transporter solute-binding subunit [K11688]
* E5206_14635: TRAP transporter large permease subunit [K21393]
* E5206_05585: Crp/Fnr family transcriptional regulator [K10914]
* E5206_02325: glutaminase [K01425; EC 3.5.1.2]
* E5206_16975: cytochrome B6 [K00412]
* E5206_15340: cytochrome ubiquinol oxidase subunit I [K00425; EC 7.1.1.7]
* cydB (E5206_15335): cytochrome d ubiquinol oxidase subunit II [K00426; EC 7.1.1.7]
* E5206_04510: low molecular weight phosphotyrosine protein phosphatase [K25307; EC 3.1.3.48]
* E5206_06045: low molecular weight phosphatase family protein [K25307; EC 3.1.3.48]
